Aradu.83F0C targets (part 1 of 2)
Arachis duranensis, PlantRegMap

Method: promoter scan with the factor's binding motif, no further support

Genes with the motif in their promoter (2819):
Aradu.00CUX, Aradu.00H9B, Aradu.00HR8, Aradu.00NYG, Aradu.0124J, Aradu.01CU7, Aradu.01KG4, Aradu.03ESY, Aradu.03IBL, Aradu.03JGZ, Aradu.03JUT, Aradu.03KYM, Aradu.03MDB, Aradu.03S22, Aradu.03ZPL, Aradu.04B0F, Aradu.04DG8, Aradu.04GA0, Aradu.04GDY, Aradu.04Y0M, Aradu.054T2, Aradu.05A55, Aradu.05ES1, Aradu.05MVI, Aradu.06GIQ,
Aradu.06N9R, Aradu.07ABD, Aradu.07E2R, Aradu.08Y7C, Aradu.09EWS, Aradu.09JHP, Aradu.09LHV, Aradu.09QQW, Aradu.09RAX, Aradu.0BL9G, Aradu.0C758, Aradu.0D4UY, Aradu.0D4Z0, Aradu.0D5TR, Aradu.0D63F, Aradu.0EL8X, Aradu.0EV9Y, Aradu.0FB9R, Aradu.0GN3Y, Aradu.0H2L9, Aradu.0HV8G, Aradu.0J2J8, Aradu.0JJ1L, Aradu.0KH4T, Aradu.0KQ9H,
Aradu.0L5VK, Aradu.0LF45, Aradu.0M1UL, Aradu.0ME59, Aradu.0MW4L, Aradu.0NA24, Aradu.0P18M, Aradu.0S05J, Aradu.0S7BE, Aradu.0S9KB, Aradu.0T3JK, Aradu.0TG7W, Aradu.0UT8M, Aradu.0UW5N, Aradu.0V15P, Aradu.0VE03, Aradu.0W21T, Aradu.0X029, Aradu.0X4TI, Aradu.0XA87, Aradu.0Y4FK, Aradu.0ZI26, Aradu.102BT, Aradu.104Z2, Aradu.10B9L,
Aradu.10CRI, Aradu.10WEW, Aradu.114KV, Aradu.11IDU, Aradu.1235N, Aradu.12C9A, Aradu.12KEC, Aradu.12S01, Aradu.130HL, Aradu.132A2, Aradu.143RX, Aradu.144RM, Aradu.14ANW, Aradu.15AHP, Aradu.15BWA, Aradu.15LHT, Aradu.15V6W, Aradu.1609J, Aradu.161U1, Aradu.1676F, Aradu.169AP, Aradu.16E7C, Aradu.16KLI, Aradu.172F0, Aradu.17AIM,
Aradu.17EG7, Aradu.17HPD, Aradu.17R9J, Aradu.17ZK2, Aradu.17ZWJ, Aradu.185U9, Aradu.18BLS, Aradu.18HYX, Aradu.196BE, Aradu.199N4, Aradu.19D9J, Aradu.19FU1, Aradu.19IZS, Aradu.19Q0U, Aradu.19RY6, Aradu.1A3FB, Aradu.1C5U5, Aradu.1C6CN, Aradu.1D8GS, Aradu.1DI02, Aradu.1DI8R, Aradu.1E0KB, Aradu.1EI8I, Aradu.1FR6L, Aradu.1G05H,
Aradu.1GC85, Aradu.1H7JT, Aradu.1I695, Aradu.1J9X4, Aradu.1JK5Z, Aradu.1JL34, Aradu.1K1MI, Aradu.1K9RY, Aradu.1L4C6, Aradu.1L6HR, Aradu.1LA8W, Aradu.1LK5M, Aradu.1M284, Aradu.1MJ3W, Aradu.1N65D, Aradu.1N8DM, Aradu.1NF8G, Aradu.1NQ0K, Aradu.1NR1F, Aradu.1P3MF, Aradu.1P5T5, Aradu.1PT0R, Aradu.1Q29T, Aradu.1Q849, Aradu.1QY4W,
Aradu.1R01P, Aradu.1R3I6, Aradu.1RE3L, Aradu.1SG73, Aradu.1T1YL, Aradu.1TL24, Aradu.1V5IE, Aradu.1VW6P, Aradu.1WN61, Aradu.1XJ5E, Aradu.1XR4F, Aradu.1Y11S, Aradu.1Y660, Aradu.1YS5S, Aradu.20AVJ, Aradu.20BW4, Aradu.20QHG, Aradu.21MQU, Aradu.21PV7, Aradu.227HP, Aradu.22CQX, Aradu.22IYP, Aradu.230WM, Aradu.238W9, Aradu.242PQ,
Aradu.249ZN, Aradu.24PJW, Aradu.24V9G, Aradu.2597P, Aradu.25BVS, Aradu.25DTU, Aradu.25I0S, Aradu.25R1T, Aradu.25S4L, Aradu.25YD7, Aradu.262W4, Aradu.265QA, Aradu.26AKA, Aradu.26BRP, Aradu.26FXG, Aradu.26K9K, Aradu.26PK0, Aradu.274X2, Aradu.276FV, Aradu.277PJ, Aradu.27USA, Aradu.283VB, Aradu.2879T, Aradu.28EXN, Aradu.28ZLL,
Aradu.2952M, Aradu.29AEB, Aradu.29HGX, Aradu.2BH21, Aradu.2C7V1, Aradu.2CH60, Aradu.2D05G, Aradu.2DE36, Aradu.2EQ55, Aradu.2F47R, Aradu.2H1TE, Aradu.2HR11, Aradu.2J11G, Aradu.2J8II, Aradu.2LE9C, Aradu.2LP8R, Aradu.2M0JM, Aradu.2P39R, Aradu.2Q6VD, Aradu.2R68R, Aradu.2RF5C, Aradu.2T5ER, Aradu.2TW0K, Aradu.2UI08, Aradu.2VA30,
Aradu.2W51Q, Aradu.2W8YR, Aradu.2X6EM, Aradu.2Y43U, Aradu.2YF2R, Aradu.2YS2L, Aradu.2Z2HZ, Aradu.2ZQ00, Aradu.30227, Aradu.30F2J, Aradu.33143, Aradu.335WD, Aradu.3365C, Aradu.33E6H, Aradu.33QQ9, Aradu.33SBY, Aradu.33TM5, Aradu.344E5, Aradu.34ACD, Aradu.34VYW, Aradu.351UX, Aradu.356IA, Aradu.358EA, Aradu.35B90, Aradu.35DKZ,
Aradu.35EYG, Aradu.35UKN, Aradu.364R9, Aradu.36B88, Aradu.36UYV, Aradu.377X2, Aradu.37QTV, Aradu.381YR, Aradu.385GG, Aradu.399B1, Aradu.39G9P, Aradu.39HN6, Aradu.39HX2, Aradu.39J25, Aradu.39J5S, Aradu.39L57, Aradu.39RVW, Aradu.39VM0, Aradu.3B9XR, Aradu.3BG6B, Aradu.3C1S7, Aradu.3C582, Aradu.3C7YP, Aradu.3CJ36, Aradu.3D1TM,
Aradu.3DC0K, Aradu.3E1ZE, Aradu.3E2SZ, Aradu.3E55M, Aradu.3EF6P, Aradu.3F1JQ, Aradu.3F7AN, Aradu.3H0BN, Aradu.3HR4G, Aradu.3HW1V, Aradu.3IM1W, Aradu.3K6E1, Aradu.3L3H2, Aradu.3L6RF, Aradu.3LE6B, Aradu.3LG5X, Aradu.3LU35, Aradu.3M06R, Aradu.3N4WU, Aradu.3P6PY, Aradu.3P75R, Aradu.3PN1P, Aradu.3Q7E3, Aradu.3QJ3K, Aradu.3R22E,
Aradu.3RT4N, Aradu.3SZ7G, Aradu.3T2U9, Aradu.3TC3I, Aradu.3UE4N, Aradu.3UM4X, Aradu.3W36V, Aradu.3ZA95, Aradu.3ZF9R, Aradu.40PH7, Aradu.40ZY5, Aradu.4116R, Aradu.41QII, Aradu.41S2L, Aradu.41W58, Aradu.4206J, Aradu.4206R, Aradu.422NY, Aradu.425TL, Aradu.42MBK, Aradu.42UNZ, Aradu.43917, Aradu.43D7U, Aradu.43I63, Aradu.43KV4,
Aradu.43MX5, Aradu.445PW, Aradu.44A4W, Aradu.44DMI, Aradu.44GS0, Aradu.454TG, Aradu.456DR, Aradu.45B10, Aradu.45ENN, Aradu.45HPY, Aradu.45HYJ, Aradu.45LF4, Aradu.469I1, Aradu.46ERH, Aradu.46JT4, Aradu.47VKV, Aradu.47ZL6, Aradu.483IH, Aradu.48NPB, Aradu.49686, Aradu.4985V, Aradu.49Y5V, Aradu.4B7DJ, Aradu.4C25F, Aradu.4CM13,
Aradu.4D2H2, Aradu.4D46G, Aradu.4E5EC, Aradu.4E759, Aradu.4ER1Z, Aradu.4EV79, Aradu.4F9D9, Aradu.4FN4U, Aradu.4G00W, Aradu.4GU5A, Aradu.4GU9T, Aradu.4I0D6, Aradu.4I166, Aradu.4IC4Q, Aradu.4J41Q, Aradu.4JM11, Aradu.4K1ED, Aradu.4KD71, Aradu.4KT3S, Aradu.4L0F2, Aradu.4L1V9, Aradu.4L6UC, Aradu.4M6TJ, Aradu.4N852, Aradu.4NI2W,
Aradu.4NJ9R, Aradu.4PZ9D, Aradu.4Q608, Aradu.4Q6HC, Aradu.4QJ7K, Aradu.4R4U4, Aradu.4S34G, Aradu.4S7D8, Aradu.4S7KL, Aradu.4S8GV, Aradu.4S9LT, Aradu.4T7IU, Aradu.4UX7L, Aradu.4V3WP, Aradu.4V4IS, Aradu.4V7WC, Aradu.4VU7R, Aradu.4W6HY, Aradu.4WX44, Aradu.4Y2WU, Aradu.4YG62, Aradu.4Z7GD, Aradu.502TC, Aradu.50VF3, Aradu.5113I,
Aradu.513WY, Aradu.51RWV, Aradu.51XAU, Aradu.51XRF, Aradu.51YWZ, Aradu.523JD, Aradu.529CR, Aradu.52DEQ, Aradu.52QQD, Aradu.52SQW, Aradu.52T5J, Aradu.5347Z, Aradu.535BG, Aradu.53XFT, Aradu.54C3S, Aradu.54E1H, Aradu.54E80, Aradu.54LIP, Aradu.54RPC, Aradu.55G1C, Aradu.55X1N, Aradu.55ZUX, Aradu.576P8, Aradu.584LW, Aradu.588S6,
Aradu.58D6P, Aradu.58WGM, Aradu.59NQ7, Aradu.59P1V, Aradu.59RNH, Aradu.59YA3, Aradu.5A3WW, Aradu.5AE6D, Aradu.5B6UX, Aradu.5CR2H, Aradu.5D1IW, Aradu.5DG68, Aradu.5DM5A, Aradu.5E1NU, Aradu.5EH0M, Aradu.5F5TI, Aradu.5F6JJ, Aradu.5F8QQ, Aradu.5FC5D, Aradu.5FH81, Aradu.5FN4Z, Aradu.5G0HF, Aradu.5GT1P, Aradu.5I35R, Aradu.5I43L,
Aradu.5I6E9, Aradu.5IS8U, Aradu.5K5I7, Aradu.5KK7K, Aradu.5L5FW, Aradu.5LD1V, Aradu.5M43J, Aradu.5M73P, Aradu.5N8JV, Aradu.5NX6V, Aradu.5Q1K7, Aradu.5QJ48, Aradu.5R394, Aradu.5R4HH, Aradu.5RX5C, Aradu.5RY52, Aradu.5T3LK, Aradu.5T4Y9, Aradu.5U5XT, Aradu.5V1DP, Aradu.5V273, Aradu.5W5MS, Aradu.5W8QP, Aradu.5X1SL, Aradu.5Y11Z,
Aradu.5Y3NY, Aradu.5Y8V4, Aradu.5YQ7H, Aradu.5Z56U, Aradu.5Z6J8, Aradu.5ZT49, Aradu.5ZU1X, Aradu.5ZW8L, Aradu.6082J, Aradu.61FU3, Aradu.61GLY, Aradu.623R5, Aradu.62CWM, Aradu.62VMC, Aradu.62ZMB, Aradu.637TZ, Aradu.640E1, Aradu.642DN, Aradu.64B3S, Aradu.64Z0M, Aradu.65J7H, Aradu.65SQY, Aradu.65SUF, Aradu.65TUK, Aradu.65Y8V,
Aradu.661PV, Aradu.666C5, Aradu.66DLZ, Aradu.66N80, Aradu.66YPP, Aradu.679SZ, Aradu.67AV0, Aradu.67H00, Aradu.683BN, Aradu.694KT, Aradu.69EX1, Aradu.6A06K, Aradu.6A0WH, Aradu.6A1L2, Aradu.6A4CH, Aradu.6A6H0, Aradu.6AJ68, Aradu.6C606, Aradu.6C6CA, Aradu.6CQ83, Aradu.6CW5S, Aradu.6DQ7W, Aradu.6E1QF, Aradu.6E3VS, Aradu.6EF2H,
Aradu.6F6U5, Aradu.6FB0H, Aradu.6G7Z9, Aradu.6H2KK, Aradu.6HM8F, Aradu.6I2TN, Aradu.6IJ1E, Aradu.6J3B0, Aradu.6JI26, Aradu.6JM4W, Aradu.6K43F, Aradu.6L43N, Aradu.6L4QF, Aradu.6L9TM, Aradu.6M72T, Aradu.6ME48, Aradu.6MH8K, Aradu.6MI8W, Aradu.6N79J, Aradu.6N96V, Aradu.6P807, Aradu.6PA1A, Aradu.6R3YG, Aradu.6S1F7, Aradu.6S1TP,
Aradu.6S6SD, Aradu.6SE41, Aradu.6U1SD, Aradu.6U1SP, Aradu.6V6HA, Aradu.6V6N8, Aradu.6V7Q3, Aradu.6VU9I, Aradu.6X17U, Aradu.6X22V, Aradu.6Y89W, Aradu.6YP85, Aradu.6ZD1T, Aradu.7023E, Aradu.70PGX, Aradu.70ZIE, Aradu.712AL, Aradu.719RT, Aradu.71DP5, Aradu.71U5F, Aradu.7286N, Aradu.72IBH, Aradu.72QL5, Aradu.72VL6, Aradu.738TM,
Aradu.73BDU, Aradu.73C42, Aradu.73QU0, Aradu.73XT1, Aradu.73YP0, Aradu.73ZLX, Aradu.743RI, Aradu.7470I, Aradu.749Z1, Aradu.74KVX, Aradu.74YKI, Aradu.750BQ, Aradu.75Z8Y, Aradu.762H7, Aradu.766P6, Aradu.76BA1, Aradu.76BXR, Aradu.76WTQ, Aradu.779UX, Aradu.77XDI, Aradu.780AB, Aradu.7866E, Aradu.786V9, Aradu.78PP9, Aradu.794IA,
Aradu.7975H, Aradu.79EIQ, Aradu.79JEZ, Aradu.79NAD, Aradu.7A50F, Aradu.7B3WN, Aradu.7B6DS, Aradu.7BX4H, Aradu.7C164, Aradu.7E0N8, Aradu.7F1K1, Aradu.7F28B, Aradu.7H3TJ, Aradu.7H3UM, Aradu.7HE2F, Aradu.7HS4G, Aradu.7I2FT, Aradu.7I8PK, Aradu.7JE3P, Aradu.7JG8Z, Aradu.7JL56, Aradu.7KE47, Aradu.7KG7Z, Aradu.7KL1P, Aradu.7L64T,
Aradu.7L9NI, Aradu.7LK6K, Aradu.7LQ2A, Aradu.7M3QC, Aradu.7N61Y, Aradu.7N63C, Aradu.7N7GR, Aradu.7Q1FC, Aradu.7QB99, Aradu.7R7P7, Aradu.7SV97, Aradu.7T7GF, Aradu.7V9MQ, Aradu.7VT91, Aradu.7W9BR, Aradu.7X6X0, Aradu.7YB93, Aradu.7Z2RH, Aradu.7ZB8K, Aradu.7ZI8V, Aradu.8007J, Aradu.8011U, Aradu.808NS, Aradu.80AKC, Aradu.81MY4,
Aradu.81PSX, Aradu.81T9C, Aradu.81ZRX, Aradu.8247R, Aradu.82LCA, Aradu.82P2N, Aradu.82TAC, Aradu.833JW, Aradu.83GR3, Aradu.83L4J, Aradu.83MPA, Aradu.83SLC, Aradu.83XV9, Aradu.84H5S, Aradu.84QJ1, Aradu.84WMC, Aradu.85G1X, Aradu.85JZK, Aradu.85LHG, Aradu.865GB, Aradu.869PM, Aradu.86C6D, Aradu.86EM7, Aradu.87AIU, Aradu.87BWV,
Aradu.87JYI, Aradu.8871A, Aradu.88AVX, Aradu.88GAJ, Aradu.88JR3, Aradu.88JWB, Aradu.88KLW, Aradu.88XP3, Aradu.88Z5A, Aradu.893EH, Aradu.898CQ, Aradu.8B117, Aradu.8B9HM, Aradu.8C0WH, Aradu.8D12J, Aradu.8D21Y, Aradu.8D34S, Aradu.8DQ0I, Aradu.8EA1J, Aradu.8EH4T, Aradu.8GA7D, Aradu.8I52F, Aradu.8J4AH, Aradu.8JZ82, Aradu.8K0VW,
Aradu.8K8HF, Aradu.8KR0D, Aradu.8LE5E, Aradu.8M8BJ, Aradu.8MQ3C, Aradu.8MU0Q, Aradu.8N1HX, Aradu.8N97U, Aradu.8ND9A, Aradu.8NK41, Aradu.8P2PE, Aradu.8P6BN, Aradu.8P876, Aradu.8P8II, Aradu.8Q40H, Aradu.8RX2Y, Aradu.8S4TL, Aradu.8SH4F, Aradu.8SI4I, Aradu.8SJ0S, Aradu.8SL6P, Aradu.8T1I8, Aradu.8T4QK, Aradu.8T9B7, Aradu.8U98A,
Aradu.8XK1K, Aradu.8Y7VD, Aradu.8YG3I, Aradu.8Z4L7, Aradu.926CB, Aradu.92CC5, Aradu.92DR8, Aradu.92EBJ, Aradu.92GTL, Aradu.92ILA, Aradu.92LSD, Aradu.931PK, Aradu.934TY, Aradu.939SY, Aradu.93C9I, Aradu.93V6U, Aradu.943HH, Aradu.946BX, Aradu.94IQ0, Aradu.94J1A, Aradu.94NUQ, Aradu.94PKC, Aradu.94PRJ, Aradu.94UA3, Aradu.959MX,
Aradu.95XU8, Aradu.96H72, Aradu.96IM0, Aradu.96WXG, Aradu.96Z4R, Aradu.96ZKV, Aradu.97H3I, Aradu.97V2G, Aradu.980YE, Aradu.988BI, Aradu.98IN2, Aradu.98KS9, Aradu.993Q7, Aradu.99D4T, Aradu.99LXR, Aradu.99MWA, Aradu.9AB51, Aradu.9AK3C, Aradu.9B0JF, Aradu.9B3DK, Aradu.9B4VR, Aradu.9C4VZ, Aradu.9C7Q3, Aradu.9EK5D, Aradu.9F1DZ,
Aradu.9H1K7, Aradu.9HQ0E, Aradu.9IZ38, Aradu.9J8BC, Aradu.9K9BG, Aradu.9K9KZ, Aradu.9L87M, Aradu.9L9TA, Aradu.9MN88, Aradu.9P2II, Aradu.9P2SV, Aradu.9P3WJ, Aradu.9P5ZV, Aradu.9Q46Q, Aradu.9Q93X, Aradu.9R07T, Aradu.9R2ZP, Aradu.9T5I3, Aradu.9VJ86, Aradu.9XD9U, Aradu.9XT7X, Aradu.A13V2, Aradu.A16L8, Aradu.A1BAQ, Aradu.A1EFP,
Aradu.A1GM4, Aradu.A1NA4, Aradu.A1VIE, Aradu.A24RB, Aradu.A2JSU, Aradu.A2NGY, Aradu.A2QA1, Aradu.A3E1X, Aradu.A3IE4, Aradu.A3NA9, Aradu.A3PZK, Aradu.A45R9, Aradu.A4QZ4, Aradu.A4ZJM, Aradu.A527W, Aradu.A5KPD, Aradu.A75ZA, Aradu.A76GU, Aradu.A78BF, Aradu.A7LBJ, Aradu.A7MEG, Aradu.A800N, Aradu.A8886, Aradu.A8KIV, Aradu.A8QIM,
Aradu.A9DAK, Aradu.A9JEU, Aradu.A9JYJ, Aradu.A9N6H, Aradu.A9QYT, Aradu.A9UGC, Aradu.AA33X, Aradu.AA7CA, Aradu.AAT7R, Aradu.AB3ND, Aradu.AB7HK, Aradu.AB9GK, Aradu.AC525, Aradu.ADC4D, Aradu.ADX78, Aradu.AEM2M, Aradu.AGQ1J, Aradu.AGY9K, Aradu.AHY1U, Aradu.AIC9K, Aradu.AK6DG, Aradu.AKN5A, Aradu.ALL53, Aradu.ALT43, Aradu.AP6U8,
Aradu.AP7WX, Aradu.APF8X, Aradu.AQJ6I, Aradu.ARZ2Q, Aradu.ASG4G, Aradu.ASZ67, Aradu.ATB03, Aradu.AU4WK, Aradu.AU5JB, Aradu.AU8EP, Aradu.AUY5X, Aradu.AVI8G, Aradu.AX7JB, Aradu.AZ0SX, Aradu.AZ422, Aradu.B018Q, Aradu.B01FN, Aradu.B035Y, Aradu.B0GHX, Aradu.B0RGQ, Aradu.B1PDV, Aradu.B1S12, Aradu.B1W2E, Aradu.B2EZC, Aradu.B3HM1,
Aradu.B3M1Z, Aradu.B3Z15, Aradu.B40DX, Aradu.B57IV, Aradu.B5X95, Aradu.B5XXI, Aradu.B5YI6, Aradu.B62PP, Aradu.B6WSD, Aradu.B6WV3, Aradu.B6YHQ, Aradu.B7233, Aradu.B7BPA, Aradu.B7GI8, Aradu.B87IU, Aradu.B8B5M, Aradu.B8CGN, Aradu.B8HN7, Aradu.B8JPS, Aradu.B8PKQ, Aradu.B9V9S, Aradu.BA2YX, Aradu.BD7BL, Aradu.BDC82, Aradu.BE6XZ,
Aradu.BFS1P, Aradu.BG3I6, Aradu.BG4KA, Aradu.BGJ4E, Aradu.BI2TM, Aradu.BI4HI, Aradu.BI5M4, Aradu.BJE69, Aradu.BK5UM, Aradu.BKP8V, Aradu.BKX2Z, Aradu.BM9RZ, Aradu.BMH9A, Aradu.BN0HH, Aradu.BN8ZR, Aradu.BNK96, Aradu.BP1MJ, Aradu.BP5PB, Aradu.BPZ0W, Aradu.BQ75M, Aradu.BR0JN, Aradu.BR0NQ, Aradu.BR1UF, Aradu.BS8N9, Aradu.BT2BS,
Aradu.BT2CM, Aradu.BV189, Aradu.BWX16, Aradu.BXD3B, Aradu.BXI1P, Aradu.BY2UH, Aradu.BYN2Y, Aradu.BZ05E, Aradu.BZ12G, Aradu.C014Z, Aradu.C0BW2, Aradu.C0EWR, Aradu.C0UE9, Aradu.C0X4T, Aradu.C102A, Aradu.C18TC, Aradu.C1HUG, Aradu.C1IWL, Aradu.C1JN8, Aradu.C2NBY, Aradu.C2P73, Aradu.C2RTB, Aradu.C2VRV, Aradu.C342H, Aradu.C3R4X,
Aradu.C5AKB, Aradu.C5F6U, Aradu.C5KI2, Aradu.C5WCI, Aradu.C65E5, Aradu.C66R5, Aradu.C6I59, Aradu.C6KUC, Aradu.C6PV1, Aradu.C70HW, Aradu.C7Q05, Aradu.C7QZF, Aradu.C878I, Aradu.C8AKW, Aradu.C8DTG, Aradu.C9EXS, Aradu.C9RLJ, Aradu.C9WJ5, Aradu.C9WSQ, Aradu.CAG14, Aradu.CAI0E, Aradu.CB4YQ, Aradu.CBD1T, Aradu.CC5L8, Aradu.CDR5J,
Aradu.CDT2R, Aradu.CE4TZ, Aradu.CFD8Y, Aradu.CFW7L, Aradu.CFY7M, Aradu.CGM8T, Aradu.CGP74, Aradu.CH5W8, Aradu.CI3JS, Aradu.CI6DE, Aradu.CID5I, Aradu.CLZ5M, Aradu.CM3KQ, Aradu.CM4PY, Aradu.CMW02, Aradu.CN5MK, Aradu.CN7V5, Aradu.CP7HK, Aradu.CQ0KB, Aradu.CQ2B1, Aradu.CR73K, Aradu.CRB2F, Aradu.CRC88, Aradu.CS6JB, Aradu.CT0FI,
Aradu.CT18S, Aradu.CT1LD, Aradu.CT21N, Aradu.CT66K, Aradu.CTE87, Aradu.CU0M3, Aradu.CU6CK, Aradu.CUD1F, Aradu.CUU39, Aradu.CV594, Aradu.CVP8E, Aradu.CVS4L, Aradu.CW19Q, Aradu.CWT7S, Aradu.CX437, Aradu.CXC2W, Aradu.CY1V6, Aradu.CY3QH, Aradu.CY5GH, Aradu.CZI9K, Aradu.CZQ8X, Aradu.D037K, Aradu.D0I1J, Aradu.D0VIG, Aradu.D11C1,
Aradu.D1DFN, Aradu.D1FGN, Aradu.D1GBR, Aradu.D1GNJ, Aradu.D1HH7, Aradu.D1W40, Aradu.D2MSY, Aradu.D33UF, Aradu.D40PF, Aradu.D47ZF, Aradu.D4A83, Aradu.D4KZD, Aradu.D5AMP, Aradu.D5LDP, Aradu.D6RZI, Aradu.D6ZEJ, Aradu.D73RY, Aradu.D77X5, Aradu.D7ILP, Aradu.D7Q6X, Aradu.D7W41, Aradu.D7Y0Z, Aradu.D81H5, Aradu.D871C, Aradu.D8UEG,
Aradu.D8W3H, Aradu.D8Z9X, Aradu.D90BF, Aradu.D9A5M, Aradu.D9BGT, Aradu.D9M4W, Aradu.D9V9V, Aradu.DA52Z, Aradu.DA7MW, Aradu.DBP4R, Aradu.DBX31, Aradu.DBX63, Aradu.DCD0V, Aradu.DCQ49, Aradu.DD1PY, Aradu.DD3VV, Aradu.DE4CN, Aradu.DEM7Q, Aradu.DEW5V, Aradu.DG88E, Aradu.DH9GD, Aradu.DHS4B, Aradu.DIV9M, Aradu.DJ0H7, Aradu.DJ63N,
Aradu.DJW6E, Aradu.DK48U, Aradu.DK9H9, Aradu.DKD8F, Aradu.DKE60, Aradu.DL0TN, Aradu.DLY9D, Aradu.DMA2C, Aradu.DP0S5, Aradu.DQ5Z9, Aradu.DQ8RC, Aradu.DQX5V, Aradu.DRT1C, Aradu.DS35R, Aradu.DS3H4, Aradu.DSK6H, Aradu.DT9DS, Aradu.DU5UN, Aradu.DUF7S, Aradu.DUJ9J, Aradu.DV49N, Aradu.DVR6X, Aradu.DVU64, Aradu.DW2WM, Aradu.DW5K2,
Aradu.DW77L, Aradu.DW8RE, Aradu.DXW6X, Aradu.DY5S9, Aradu.DZ4LR, Aradu.DZ7RG, Aradu.E00I3, Aradu.E090E, Aradu.E09F7, Aradu.E0BPX, Aradu.E0ZXZ, Aradu.E1338, Aradu.E1ABG, Aradu.E1VP1, Aradu.E20QS, Aradu.E25JL, Aradu.E2930, Aradu.E2C31, Aradu.E36SP, Aradu.E3LII, Aradu.E41UY, Aradu.E4XHL, Aradu.E5B5D, Aradu.E5D80, Aradu.E6490,
Aradu.E6K4L, Aradu.E6WIZ, Aradu.E72ZJ, Aradu.E74TS, Aradu.E77FB, Aradu.E7CY7, Aradu.E7MGX, Aradu.E80AX, Aradu.E8NYC, Aradu.E8PFY, Aradu.E8W7M, Aradu.E9L6H, Aradu.EA8UV, Aradu.EAF17, Aradu.EAH2J, Aradu.EB4A5, Aradu.EB5L3, Aradu.EB9FC, Aradu.EB9VL, Aradu.EBC2Y, Aradu.ED9IS, Aradu.EDR1Z, Aradu.EE5WU, Aradu.EEM8I, Aradu.EF52L,
Aradu.EF5K9, Aradu.EFU60, Aradu.EG26U, Aradu.EGB6V, Aradu.EGP2W, Aradu.EGS0W, Aradu.EK7NB, Aradu.EKU45, Aradu.EL623, Aradu.EM2BW, Aradu.EM3TD, Aradu.EM87N, Aradu.EPS0C, Aradu.EPT23, Aradu.EQ095, Aradu.EQ5L3, Aradu.EQ6UY, Aradu.EQ7W8, Aradu.EQF60, Aradu.EQG1T, Aradu.EQT6I, Aradu.ES0AP, Aradu.ESL6S, Aradu.ET9LE, Aradu.ETD4B,
Aradu.EWP9T, Aradu.EWZ0P, Aradu.EX52R, Aradu.EX5YL, Aradu.EYP74, Aradu.EZ1CV, Aradu.EZ30H, Aradu.F06JI, Aradu.F0ADU, Aradu.F0IY9, Aradu.F27HA, Aradu.F2BPR, Aradu.F2U58, Aradu.F2ZMT, Aradu.F30S6, Aradu.F3GSA, Aradu.F3JW2, Aradu.F3N4L, Aradu.F3U3G, Aradu.F3YUP, Aradu.F3Z3V, Aradu.F42XE, Aradu.F48GW, Aradu.F498Z, Aradu.F4VRK,
Aradu.F5MYE, Aradu.F5NV3, Aradu.F63I1, Aradu.F7BLG, Aradu.F7E8U, Aradu.F7HI6, Aradu.F7KD6, Aradu.F7Z4Y, Aradu.F8HCE, Aradu.F9BJN, Aradu.FA889, Aradu.FAG1P, Aradu.FAY1C, Aradu.FC172, Aradu.FCE0K, Aradu.FE88X, Aradu.FE8A1, Aradu.FE8LJ, Aradu.FEI4B, Aradu.FEY0N, Aradu.FGM13, Aradu.FH1T2, Aradu.FHK39, Aradu.FHN59, Aradu.FI2RL,
Aradu.FJ0CY, Aradu.FJF3V, Aradu.FK4M3, Aradu.FLL77, Aradu.FM8P4, Aradu.FME4V, Aradu.FMQ5Y, Aradu.FN6IF, Aradu.FNF23, Aradu.FQ6XD, Aradu.FR2HR, Aradu.FSG5R, Aradu.FSX7T, Aradu.FSY41, Aradu.FT7IR, Aradu.FUZ99, Aradu.FV17L, Aradu.FV97K, Aradu.FVA73, Aradu.FW3IU, Aradu.FW8RU, Aradu.FX72E, Aradu.FYR36, Aradu.FZZ3Q, Aradu.G01FC,
Aradu.G07EM, Aradu.G0Z82, Aradu.G14KF, Aradu.G1CDJ, Aradu.G1PE7, Aradu.G2AH5, Aradu.G2D0X, Aradu.G31YK, Aradu.G3DPS, Aradu.G3FIN, Aradu.G3R8R, Aradu.G3X0J, Aradu.G40SC, Aradu.G4JAG, Aradu.G4UPX, Aradu.G5WLZ, Aradu.G5X2F, Aradu.G6N6R, Aradu.G6W3S, Aradu.G6WSD, Aradu.G76IS, Aradu.G7BKV, Aradu.G7BLY, Aradu.G7CTI, Aradu.G7LHJ,
Aradu.G855J, Aradu.G870M, Aradu.G8BZQ, Aradu.G8QGB, Aradu.G8WIE, Aradu.G90WF, Aradu.G93SV, Aradu.G97XD, Aradu.G9V5D, Aradu.GB0MR, Aradu.GB5L3, Aradu.GB7Z4, Aradu.GC2JI, Aradu.GC9C4, Aradu.GCV2U, Aradu.GD4WK, Aradu.GD8PU, Aradu.GF12P, Aradu.GF39G, Aradu.GFA5N, Aradu.GFH4R, Aradu.GG5KP, Aradu.GGF41, Aradu.GGI7X, Aradu.GHV9J,
Aradu.GI30Y, Aradu.GIP5R, Aradu.GJG4Z, Aradu.GK38A, Aradu.GKD84, Aradu.GL7T6, Aradu.GM0TR, Aradu.GM25T, Aradu.GM44I, Aradu.GM6DV, Aradu.GNP91, Aradu.GP9E2, Aradu.GPS6C, Aradu.GPX2J, Aradu.GQ3IU, Aradu.GRE8B, Aradu.GS1LY, Aradu.GS201, Aradu.GS7FA, Aradu.GSE8A, Aradu.GT1PK, Aradu.GU2WH, Aradu.GUG36, Aradu.GV643, Aradu.GVC6C,
Aradu.GW6SP, Aradu.GWI8T, Aradu.GWM5E, Aradu.GWZ7A, Aradu.GX25B, Aradu.GY426, Aradu.GYC0Q, Aradu.GZ01V, Aradu.H02TL, Aradu.H0PJH, Aradu.H1QS5, Aradu.H21KT, Aradu.H2D6Q, Aradu.H2PMG, Aradu.H2UAK, Aradu.H324N, Aradu.H3G7C, Aradu.H3QTB, Aradu.H3ZZK, Aradu.H41AY, Aradu.H45WH, Aradu.H4CHN, Aradu.H4UTD, Aradu.H5F6Z, Aradu.H5IFQ,
Aradu.H65EF, Aradu.H6BB4, Aradu.H6SBR, Aradu.H76RB, Aradu.H7XW9, Aradu.H88DQ, Aradu.H88U3, Aradu.H8J4S, Aradu.H8XF8, Aradu.H95GE, Aradu.H9JAG, Aradu.H9KGX, Aradu.H9PD9, Aradu.H9SS9, Aradu.H9VE0, Aradu.HA1TA, Aradu.HBR6D, Aradu.HC4A1, Aradu.HC4TT, Aradu.HCK46, Aradu.HE75Y, Aradu.HFL5I, Aradu.HG0EJ, Aradu.HG6CP, Aradu.HG8HI,
Aradu.HH1DZ, Aradu.HIJ4K, Aradu.HIV2G, Aradu.HJI4M, Aradu.HK1JB, Aradu.HK5M6, Aradu.HKL2R, Aradu.HL03T, Aradu.HM062, Aradu.HN6JU, Aradu.HP1K7, Aradu.HP2WB, Aradu.HR1QJ, Aradu.HR3NA, Aradu.HRE6Z, Aradu.HRK7G, Aradu.HT46D, Aradu.HTL4X, Aradu.HTQ6U, Aradu.HU0DB, Aradu.HU4L8, Aradu.HU7Y9, Aradu.HU9RC, Aradu.HUP7E, Aradu.HUQ9D,
Aradu.HV63T, Aradu.HVG4L, Aradu.HVZ6R, Aradu.HX6U0, Aradu.HXR78, Aradu.HY7TP, Aradu.HZ14S, Aradu.HZ8IS, Aradu.I0AJZ, Aradu.I0IKB, Aradu.I0JWL, Aradu.I0SCP, Aradu.I0Y6M, Aradu.I1DRB, Aradu.I1J1D, Aradu.I1JUP, Aradu.I22YL, Aradu.I2SDM, Aradu.I3P9Q, Aradu.I3REE, Aradu.I3T4E, Aradu.I44PB, Aradu.I4C9Q, Aradu.I4WTG, Aradu.I4YAG
